A KEGG organism pathway
Organism: Marinagarivorans cellulosilyticus (Prokaryotes > Bacteria > other Gammaproteobacteria > Marinagarivorans)
Genes are placed on KEGG's reference pathway by orthology. The organism may not use every step.
Only part of this genome's gene assignments is listed here.

[Reaction sequence 1]
1) Pyruvate => (S)-2-Acetolactate. (S)-2-Acetolactate + CO2 <=> 2 Pyruvate (R00226, EC 2.2.1.6). Catalysed by acetolactate synthase I/II/III large subunit: MARGE09_P1656; acetolactate synthase I/III small subunit: MARGE09_P1657.
2) (S)-2-Acetolactate <=> 3-Hydroxy-3-methyl-2-oxobutanoic acid (R05071, EC 1.1.1.86). Catalysed by ketol-acid reductoisomerase: MARGE09_P3776.
3) 3-Hydroxy-3-methyl-2-oxobutanoic acid <=> (R)-2,3-Dihydroxy-3-methylbutanoate. (R)-2,3-Dihydroxy-3-methylbutanoate + NADP+ <=> 3-Hydroxy-3-methyl-2-oxobutanoic acid + NADPH + H+ (R04440, EC 1.1.1.86). Catalysed by ketol-acid reductoisomerase: MARGE09_P3776.
- Alternative to steps 2-3: (S)-2-Acetolactate => (R)-2,3-Dihydroxy-3-methylbutanoate. (R)-2,3-Dihydroxy-3-methylbutanoate + NADP+ <=> (S)-2-Acetolactate + NADPH + H+ (R04439, EC 1.1.1.86). Catalysed by ketol-acid reductoisomerase: MARGE09_P3776.
4) (R)-2,3-Dihydroxy-3-methylbutanoate => 3-Methyl-2-oxobutanoic acid. (R)-2,3-Dihydroxy-3-methylbutanoate <=> 3-Methyl-2-oxobutanoic acid + H2O (R04441, EC 4.2.1.9). Catalysed by dihydroxy-acid dehydratase: MARGE09_P0387.
5) 3-Methyl-2-oxobutanoic acid => L-Valine. L-Valine + 2-Oxoglutarate <=> 3-Methyl-2-oxobutanoic acid + L-Glutamate (R01214, EC 2.6.1.42). Catalysed by branched-chain amino acid aminotransferase: MARGE09_P4123.
6) New starting compound: 2-Oxobutanoate => (S)-2-Aceto-2-hydroxybutanoate. Pyruvate + 2-Oxobutanoate <=> (S)-2-Aceto-2-hydroxybutanoate + CO2 (R08648, EC 2.2.1.6). Catalysed by acetolactate synthase I/II/III large subunit: MARGE09_P1656; acetolactate synthase I/III small subunit: MARGE09_P1657.
7) (S)-2-Aceto-2-hydroxybutanoate <=> (R)-3-Hydroxy-3-methyl-2-oxopentanoate (R05069, EC 1.1.1.86). Catalysed by ketol-acid reductoisomerase: MARGE09_P3776.
8) (R)-3-Hydroxy-3-methyl-2-oxopentanoate <=> (R)-2,3-Dihydroxy-3-methylpentanoate. (R)-2,3-Dihydroxy-3-methylpentanoate + NADP+ <=> (R)-3-Hydroxy-3-methyl-2-oxopentanoate + NADPH + H+ (R05068, EC 1.1.1.86). Catalysed by ketol-acid reductoisomerase: MARGE09_P3776.
9) (R)-2,3-Dihydroxy-3-methylpentanoate => (S)-3-Methyl-2-oxopentanoic acid. (R)-2,3-Dihydroxy-3-methylpentanoate <=> (S)-3-Methyl-2-oxopentanoic acid + H2O (R05070, EC 4.2.1.9). Catalysed by dihydroxy-acid dehydratase: MARGE09_P0387.
10) (S)-3-Methyl-2-oxopentanoic acid => L-Isoleucine. L-Isoleucine + 2-Oxoglutarate <=> (S)-3-Methyl-2-oxopentanoic acid + L-Glutamate (R02199, EC 2.6.1.42). Catalysed by branched-chain amino acid aminotransferase: MARGE09_P4123.

[Reaction sequence 2]
1) 3-Methyl-2-oxobutanoic acid + Acetyl-CoA => alpha-Isopropylmalate. alpha-Isopropylmalate + CoA <=> Acetyl-CoA + 3-Methyl-2-oxobutanoic acid + H2O (R01213, EC 2.3.3.13). Catalysed by 2-isopropylmalate synthase: MARGE09_P0510.
2) alpha-Isopropylmalate <=> (2R,3S)-3-Isopropylmalate. alpha-Isopropylmalate <=> 2-Isopropylmaleate + H2O (R03968, EC 4.2.1.33). Catalysed by 3-isopropylmalate/(R)-2-methylmalate dehydratase large subunit: MARGE09_P0926; 3-isopropylmalate/(R)-2-methylmalate dehydratase small subunit: MARGE09_P0927. Then: (2R,3S)-3-Isopropylmalate <=> 2-Isopropylmaleate + H2O (R04001, EC 4.2.1.33). Catalysed by 3-isopropylmalate/(R)-2-methylmalate dehydratase large subunit: MARGE09_P0926; 3-isopropylmalate/(R)-2-methylmalate dehydratase small subunit: MARGE09_P0927.
3) (2R,3S)-3-Isopropylmalate => 4-Methyl-2-oxopentanoate. (2R,3S)-3-Isopropylmalate + NAD+ <=> (2S)-2-Isopropyl-3-oxosuccinate + NADH + H+ (R04426, EC 1.1.1.85). Catalysed by 3-isopropylmalate dehydrogenase: MARGE09_P0928. Then: 4-Methyl-2-oxopentanoate + CO2 <=> (2S)-2-Isopropyl-3-oxosuccinate (R01652). Non-enzymatic.

[Reaction sequence 3 (genes listed for only part of it)]
1) Pyruvate => (R)-2-Methylmalate. Reaction R07399.
2) (R)-2-Methylmalate => 2-Methylmaleate. (R)-2-Methylmalate <=> 2-Methylmaleate + H2O (R03896, EC 4.2.1.35). Catalysed by 3-isopropylmalate/(R)-2-methylmalate dehydratase large subunit: MARGE09_P0926; 3-isopropylmalate/(R)-2-methylmalate dehydratase small subunit: MARGE09_P0927.
3) 2-Methylmaleate => D-erythro-3-Methylmalate. 2-Methylmaleate + H2O <=> D-erythro-3-Methylmalate (R03898, EC 4.2.1.35). Catalysed by 3-isopropylmalate/(R)-2-methylmalate dehydratase large subunit: MARGE09_P0926; 3-isopropylmalate/(R)-2-methylmalate dehydratase small subunit: MARGE09_P0927.
4) D-erythro-3-Methylmalate => 2-Oxobutanoate. 2-Oxobutanoate + CO2 + NADH + H+ <=> D-erythro-3-Methylmalate + NAD+ (R00994, EC 1.1.1.85). Catalysed by 3-isopropylmalate dehydrogenase: MARGE09_P0928.

[Further reactions]
- L-Threonine => 2-Oxobutanoate. L-Threonine <=> 2-Oxobutanoate + Ammonia (R00996, EC 4.3.1.19). Catalysed by threonine dehydratase: MARGE09_P2692.
- 3-Methyl-2-oxobutanoic acid <=> L-Valine. L-Valine + Pyruvate <=> 3-Methyl-2-oxobutanoic acid + L-Alanine (R01215, EC 2.6.1.66). Catalysed by valine--pyruvate aminotransferase: MARGE09_P3180; alanine-synthesizing transaminase: MARGE09_P1320.
- L-Leucine <=> 4-Methyl-2-oxopentanoate. L-Leucine + 2-Oxoglutarate <=> 4-Methyl-2-oxopentanoate + L-Glutamate (R01090, EC 2.6.1.42). Catalysed by branched-chain amino acid aminotransferase: MARGE09_P4123.

The pathway described above: Valine, leucine and isoleucine biosynthesis - Marinagarivorans cellulosilyticus
KEGG pathway marq00290
Class: Metabolism > Amino acid metabolism

[Modules complete in this genome]
- Valine/isoleucine biosynthesis, pyruvate => valine / 2-oxobutanoate => isoleucine (M00019)
- Isoleucine biosynthesis, threonine => 2-oxobutanoate => isoleucine (M00570)
- Leucine biosynthesis, 2-oxoisovalerate => 2-oxoisocaproate (M00432)
